Menaquinone biosynthesis in Cereibacter sphaeroides KD131 KCTC 12085

Genome GCF_000021005.1 (Alphaproteobacteria); 5 of 12 orthologous groups present.

- MenH, 2-succinyl-6-hydroxy-2,4-cyclohexadiene-1-carboxylate synthase (COG0596; EC 4.2.99.20): RSKD131_RS02725 (WP_012643810.1, 242 aa), RSKD131_RS02730 (WP_009566353.1, 262 aa), RSKD131_RS02740 (WP_012643812.1, 274 aa), RSKD131_RS06350 (WP_011337926.1, 317 aa), RSKD131_RS07735 (WP_015920848.1, 288 aa), RSKD131_RS08280 (WP_041669597.1, 248 aa), RSKD131_RS09540 (WP_041669684.1, 287 aa), RSKD131_RS10335 (WP_015921205.1, 559 aa), RSKD131_RS10600 (WP_002721008.1, 256 aa), RSKD131_RS12490 (WP_015921509.1, 321 aa), RSKD131_RS12905 (WP_015921576.1, 312 aa), RSKD131_RS20745 (WP_009563501.1, 262 aa), RSKD131_RS20940 (WP_012643314.1, 266 aa)
  5-enolpyruvoyl-6-hydroxy-2-succinyl-cyclohex-3-ene-1-carboxylate = (1R,6R)-6-hydroxy-2-succinyl-cyclohexa-2,4-diene-1-carboxylate + pyruvate
- MenE/FadK, O-succinylbenzoic acid-CoA ligase (COG0318; EC 6.2.1.26): RSKD131_RS02750 (WP_012643814.1, 629 aa), RSKD131_RS11815 (WP_015921420.1, 501 aa), RSKD131_RS14395 (WP_015921782.1, 511 aa), RSKD131_RS14605 (WP_009564552.1, 549 aa), RSKD131_RS15240 (WP_009564879.1, 411 aa), RSKD131_RS15765 (WP_012640876.1, 446 aa), RSKD131_RS17980 (WP_012641221.1, 554 aa), RSKD131_RS20315 (WP_041670661.1, 520 aa), RSKD131_RS20835 (WP_015923223.1, 560 aa)
  2-succinylbenzoate + ATP + CoA = 2-succinylbenzoyl-CoA + AMP + diphosphate
- FadM, 1,4-dihydroxy-2-naphthoyl-CoA hydrolase (COG0824; EC 3.1.2.28): RSKD131_RS09825 (WP_015921145.1, 132 aa), RSKD131_RS13425 (WP_002721951.1, 175 aa), RSKD131_RS16715 (WP_012641017.1, 143 aa)
  1,4-dihydroxy-2-naphthoyl-CoA + H2O = 1,4-dihydroxy-2-naphthoate + CoA + H(+)
- Add, 6-amino-6-deoxyfutalosine deaminase (COG1816; EC 3.5.4.40): RSKD131_RS14585 (WP_015921812.1, 327 aa)
  6-amino-6-deoxyfutalosine + H2O + H(+) = futalosine + NH4(+)
- MtnN, Futalosine hydrolase (COG0775; EC 3.2.2.26): RSKD131_RS13550 (WP_002721991.1, 492 aa)
  futalosine + H2O = dehypoxanthine futalosine + hypoxanthine
Not found in this genome: MenF (COG1169), MenD (COG1165), MenC (COG1441), MenB (COG0447), MenA (COG1575), MqnA (COG1427), MqnD (COG2107)
